MapMan bin: Protein homeostasis > proteolysis > serine-type peptidase activities > mitochondrion Clp-type protease complex
Species: Calamus simplicifolius
Database: MapMan bin assignment (PLAZA 5.0)
Identifier: 19.4.2.8
Parent bin: Protein homeostasis > proteolysis > serine-type peptidase activities
Child terms with annotated genes: Protein homeostasis > proteolysis > serine-type peptidase activities > mitochondrion Clp-type protease complex > proteolytic component ClpP2 (1); Protein homeostasis > proteolysis > serine-type peptidase activities > mitochondrion Clp-type protease complex > chaperone component ClpX (9)

Protein homeostasis > proteolysis > serine-type peptidase activities > mitochondrion Clp-type protease complex > proteolytic component ClpP2 (1):
CALSI_Maker00018191

Protein homeostasis > proteolysis > serine-type peptidase activities > mitochondrion Clp-type protease complex > chaperone component ClpX (9):
CALSI_Maker00009173, CALSI_Maker00028506, CALSI_Maker00030336, CALSI_Maker00030788, CALSI_Maker00037380, CALSI_Maker00041774, CALSI_Maker00042033, CALSI_Maker00044848, CALSI_Maker00047021
